Pathway: Carbapenem biosynthesis - Corynebacterium pseudopelargi
KEGG pathway cpso00332
Organism: Corynebacterium pseudopelargi (Prokaryotes > Bacteria > Actinomycetota > Corynebacterium)
Projected from a reference pathway through KEGG orthologs, so not all of it need apply to this organism.
Class: Metabolism > Biosynthesis of other secondary metabolites

Carbapenems are broad-spectrum beta-lactam antibiotics, which are often considered as the antibiotics of last resort. A naturally occurring carbapenem, thienamycin, was first discovered in Streptomyces cattleya. This diagram shows how a simple carbapenem, carbapenem-3-carboxylate, is synthesized from malonyl-CoA and pyrroline-5-carboxylate. For structurally complex carbapenems, such as thienamycin, olivanic acid, epi-thienamycin and carbapenems of the OA-6129 group, uncertainty remains about the mechanism and timing for the inversion of the C-5 carbapenam bridgehead, the desaturation of the C-2/C-3 bond and the attachment of the C-2 and C-6 side chains.

## Reactions
L-Glutamate => L-Glutamyl 5-phosphate. ATP + L-Glutamate <=> ADP + L-Glutamyl 5-phosphate (R00239, EC 2.7.2.11). Catalysed by glutamate 5-kinase: proB (CPPEL_02740).
L-Glutamyl 5-phosphate => L-Glutamate 5-semialdehyde. L-Glutamate 5-semialdehyde + Orthophosphate + NADP+ <=> L-Glutamyl 5-phosphate + NADPH + H+ (R03313, EC 1.2.1.41). Catalysed by glutamate-5-semialdehyde dehydrogenase: proA (CPPEL_02750).
